# Vitamin B6 metabolism - Aequorivita ciconiae
KEGG pathway aev00750
Organism: Aequorivita ciconiae (Prokaryotes > Bacteria > Bacteroidota > Aequorivita)
Genes are placed on KEGG's reference pathway by orthology. The organism may not use every step.
Class: Metabolism > Metabolism of cofactors and vitamins

[Reactions]
2-Oxo-3-hydroxy-4-phosphobutanoate <=> O-Phospho-4-hydroxy-L-threonine. O-Phospho-4-hydroxy-L-threonine + 2-Oxoglutarate <=> 2-Oxo-3-hydroxy-4-phosphobutanoate + L-Glutamate (R05085, EC 2.6.1.52). Catalysed by phosphoserine aminotransferase: serC (EI546_01150).
3-Amino-2-oxopropyl phosphate => Pyridoxine phosphate. 3-Amino-2-oxopropyl phosphate + 1-Deoxy-D-xylulose 5-phosphate <=> Pyridoxine phosphate + Orthophosphate + 2 H2O (R05838, EC 2.6.99.2). Catalysed by pyridoxine 5-phosphate synthase: EI546_09325.
Pyridoxine phosphate => Pyridoxal phosphate. Pyridoxine phosphate + Oxygen <=> Hydrogen peroxide + Pyridoxal phosphate (R00278, EC 1.4.3.5). Catalysed by pyridoxamine 5'-phosphate oxidase: pdxH (EI546_00330).
Pyridoxine <=> Pyridoxal. Pyridoxine + Oxygen <=> Pyridoxal + Hydrogen peroxide (R01711, EC 1.4.3.5). Catalysed by pyridoxamine 5'-phosphate oxidase: pdxH.
Pyridoxamine phosphate => Pyridoxal phosphate. Pyridoxamine phosphate + H2O + Oxygen <=> Pyridoxal phosphate + Ammonia + Hydrogen peroxide (R00277, EC 1.4.3.5). Catalysed by pyridoxamine 5'-phosphate oxidase: pdxH.
Pyridoxamine <=> Pyridoxal. Pyridoxamine + H2O + Oxygen <=> Pyridoxal + Ammonia + Hydrogen peroxide (R01710, EC 1.4.3.5). Catalysed by pyridoxamine 5'-phosphate oxidase: pdxH.
